Organism: Granulicella tundricola MP5ACTX9, genome GCF_000178975.2 (Acidobacteriota); 10 of 11 orthologous groups of one pathway present.

- PrsA, Phosphoribosylpyrophosphate synthetase (COG0462; EC 2.7.6.1): ACIX9_RS01585 (WP_013578719.1, 365 aa)
- HisG, ATP phosphoribosyltransferase (COG0040; EC 2.4.2.17): ACIX9_RS15270 (WP_049789313.1, 294 aa)
- HisI1, Phosphoribosyl-AMP cyclohydrolase (COG0139; EC 3.5.4.19): ACIX9_RS15265 (WP_013581395.1, 126 aa)
- HisA, Phosphoribosylformimino-5-aminoimidazole carboxamide ribonucleotide (ProFAR) isomerase (COG0106; EC 5.3.1.16): ACIX9_RS15305 (WP_013581403.1, 234 aa)
- HisF, Imidazole glycerol-phosphate, synthase subunit (COG0107; EC 4.3.2.10): ACIX9_RS15300 (WP_013581402.1, 256 aa)
- HisH, Imidazole glycerol-phosphate synthase, glutamine amidotransferase subunit (COG0118; EC 4.3.2.10): ACIX9_RS15290 (WP_013581400.1, 202 aa)
- HisB2, Imidazole glycerol-phosphate dehydratase (COG0131; EC 4.2.1.19): ACIX9_RS15285 (WP_013581399.1, 199 aa)
- HisB1/GmhB, Histidinol phosphatase, HAD superfamily (COG0241; EC 3.1.3.15): ACIX9_RS02200 (WP_013578842.1, 186 aa)
- HIS2, Histidinol phosphatase, PHP family (COG1387; EC 3.1.3.15): ACIX9_RS13215 (WP_013580990.1, 584 aa)
- HisD, Histidinol dehydrogenase (COG0141; EC 1.1.1.23): ACIX9_RS15275 (WP_013581397.1, 426 aa)
Not found in this genome: HisI2 (COG0140)

Pathway or system: Histidine biosynthesis.
